MapMan bin: DNA damage response > mismatch repair (MMR) > MSH2-x mismatch repair heterodimer components > component MSH3
Species: Allium sativum
Database: MapMan bin assignment (PLAZA 5.0)
Identifier: 14.7.1.2
Parent bin: DNA damage response > mismatch repair (MMR) > MSH2-x mismatch repair heterodimer components

Genes assigned to this bin (1):
- Asa6G00725
